# Quorum sensing - Pseudoalteromonas xiamenensis
KEGG pathway pxi02024
Organism: Pseudoalteromonas xiamenensis (Prokaryotes > Bacteria > other Gammaproteobacteria > Pseudoalteromonas)
Projected from a reference pathway through KEGG orthologs, so not all of it need apply to this organism.
Class: Cellular Processes > Cellular community - prokaryotes

Quorum sensing (QS) is a regulatory system that allows bacteria to share information about cell density and adjust gene expression accordingly. All QS bacteria produce and release chemical signal molecules called autoinducers (AIs) that increase in concentration as a function of cell density. The most commonly studied AIs belong to one of the following three categories: acylated homoserine lactones, also referred to as AI-1, used by Gram-negative bacteria; peptide signals, used by Gram-positive bacteria; and AI-2, used by both Gram-negative and Gram-positive bacteria. QS can be divided into at least 4 steps: production of AIs by the bacterial cell; release of AIs, either actively or passively, into the surrounding environment; recognition of AIs by specific receptors; and leading to changes in gene regulation once they exceed a threshold concentration. The processes controlled by QS include virulence, competence, conjugation, antibiotic production, motility, sporulation, and biofilm formation.

Interactions and regulation (reference wiring, genes placed by orthology):
  J5O05_18650 [glrK] activates J5O05_18640 [glrR] by phosphorylation.

Genes:
  hfq (J5O05_06785): RNA chaperone Hfq [K03666]
  J5O05_17120: anthranilate synthase component 1 [K01657; EC 4.1.3.27]
  J5O05_11360: aminodeoxychorismate/anthranilate synthase component II [K01658; EC 4.1.3.27]
  J5O05_17115: aminodeoxychorismate/anthranilate synthase component II [K01658; EC 4.1.3.27]
  J5O05_15265: M23 family metallopeptidase [K08642; EC 3.4.24.-]
  J5O05_20580: 3-deoxy-7-phosphoheptulonate synthase class II [K01626; EC 2.5.1.54]
  J5O05_18650: HAMP domain-containing histidine kinase [K07711; EC 2.7.13.3]
  J5O05_18640: sigma-54-dependent Fis family transcriptional regulator [K07715]
  J5O05_12115: response regulator transcription factor [K07667]
  J5O05_16350: winged helix-turn-helix domain-containing protein [K07667]
  J5O05_10635: ABC transporter substrate-binding protein [K01999]
  fadD (J5O05_20340): long-chain-fatty-acid--CoA ligase FadD [K01897; EC 6.2.1.3]
  J5O05_05660: GTP cyclohydrolase II [K01497; EC 3.5.4.25]
  J5O05_05110: DMT family transporter [K09936]
  J5O05_14000: TolC family protein [K18139]
  yidC (J5O05_10075): membrane protein insertase YidC [K03217]
  J5O05_02960: S8 family serine peptidase [K14645; EC 3.4.21.-]
  J5O05_12045: S8 family serine peptidase [K14645; EC 3.4.21.-]
  J5O05_18085: S8 family peptidase [K14645; EC 3.4.21.-]
  J5O05_19965: S8 family serine peptidase [K14645; EC 3.4.21.-]
  secE (J5O05_11715): preprotein translocase subunit SecE [K03073]
  secG (J5O05_16440): preprotein translocase subunit SecG [K03075]
  secY (J5O05_11920): preprotein translocase subunit SecY [K03076]
  yajC (J5O05_08435): preprotein translocase subunit YajC [K03210]
  secB (J5O05_06375): protein-export chaperone SecB [K03071]
  ffh (J5O05_02775): signal recognition particle protein [K03106; EC 3.6.5.4]
